Organism: Streptomyces kaniharaensis. Proteins placed by automatic annotation (unreviewed entries).

Sub-pathway: pyridoxal 5'-phosphate from pyridoxine 5'-phosphate
Step 1 of 1: pyridoxal 5'-phosphate synthase (EC 1.4.3.5). Genes: pdxH (F7Q99_10935, A0A6N7KMM9)
  pyridoxine 5'-phosphate + O2 = pyridoxal 5'-phosphate + H2O2 [RHEA:15149]
  pyridoxamine 5'-phosphate + O2 + H2O = pyridoxal 5'-phosphate + H2O2 + NH4(+) [RHEA:15817]

Pathway: pyridoxal 5'-phosphate salvage (cofactor metabolism) in Streptomyces kaniharaensis.
